C4 photosynthetic carbon assimilation cycle, PEPCK type

Organism: Zea mays Oh43
Source: MaizeGDB_E2P2_Oh43 E2P2 pathway table (computationally predicted pathway/genome database)

Reaction steps:
1. pyruvate + L-glutamate <=> L-alanine + 2-oxoglutarate (EC 2.6.1.2; ALANINE-AMINOTRANSFERASE-RXN)
   enzyme: alanine transaminase, encoded by Zm00039ab028720, Zm00039ab110170, Zm00039ab119000, Zm00039ab121560, Zm00039ab160980, Zm00039ab228540, Zm00039ab228550, Zm00039ab320400, Zm00039ab334240, Zm00039ab340100
   follows step 3
2. L-alanine => L-alanine [out] (TRANS-RXN-399)
   no enzyme is linked to this step in the database
3. 2-oxoglutarate + L-alanine <=> L-glutamate + pyruvate (EC 2.6.1.2; RXN-13698)
   enzyme: alanine transaminase, encoded by Zm00039ab028720, Zm00039ab110170, Zm00039ab119000, Zm00039ab121560, Zm00039ab160980, Zm00039ab228540, Zm00039ab228550, Zm00039ab320400, Zm00039ab334240, Zm00039ab340100
   follows step 1
4. pyruvate + phosphate + ATP <=> H+ + phosphoenolpyruvate + AMP + diphosphate (EC 2.7.9.1; PYRUVATEORTHOPHOSPHATE-DIKINASE-RXN)
   enzyme: pyruvate, phosphate dikinase, encoded by Zm00039ab293540, Zm00039ab293570, Zm00039ab357510
5. phosphoenolpyruvate => phosphoenolpyruvate [out] (TRANS-RXN-400)
   no enzyme is linked to this step in the database
6. phosphoenolpyruvate + hydrogen carbonate => phosphate + oxaloacetate (EC 4.1.1.31; PEPCARBOX-RXN)
   enzyme: phosphoenolpyruvate carboxylase, encoded by Zm00039ab046630, Zm00039ab102260, Zm00039ab125820, Zm00039ab127480, Zm00039ab209220, Zm00039ab243660, Zm00039ab315940, Zm00039ab378660, Zm00039ab391640
   follows step 4
7. oxaloacetate + L-glutamate <=> L-aspartate + 2-oxoglutarate (EC 2.6.1.1; ASPAMINOTRANS-RXN)
   enzyme: aspartate transaminase, encoded by Zm00039ab044540, Zm00039ab104480, Zm00039ab147890, Zm00039ab154030, Zm00039ab243850, Zm00039ab263430, Zm00039ab356140
   follows step 9
8. L-aspartate => L-aspartate [out] (TRANS-RXN-373)
   no enzyme is linked to this step in the database
9. L-aspartate + 2-oxoglutarate <=> L-glutamate + oxaloacetate (EC 2.6.1.1; RXN-13697)
   enzyme: aspartate transaminase, encoded by Zm00039ab044540, Zm00039ab104480, Zm00039ab147890, Zm00039ab154030, Zm00039ab243850, Zm00039ab263430, Zm00039ab356140
   follows step 7
10. H+ + NADPH + oxaloacetate <=> (S)-malate + NADP+ (EC 1.1.1.82; MALATE-DEHYDROGENASE-NADP+-RXN)
   enzyme: malate dehydrogenase (NADP(+)), encoded by Zm00039ab039350
   follows step 6
11. (S)-malate => (S)-malate [out] (TRANS-RXN-374)
   no enzyme is linked to this step in the database
12. (S)-malate + NADP+ => pyruvate + CO2 + NADPH (EC 1.1.1.40; MALIC-NADP-RXN)
   enzyme: malate dehydrogenase (oxaloacetate-decarboxylating) (NADP(+)), encoded by Zm00039ab039350, Zm00039ab045170, Zm00039ab059840, Zm00039ab122040, Zm00039ab138710, Zm00039ab150760, Zm00039ab156160, Zm00039ab203410, Zm00039ab268690, Zm00039ab289230, Zm00039ab291590, Zm00039ab291600, Zm00039ab298870, Zm00039ab298910, Zm00039ab357740, Zm00039ab379160
   follows step 10
13. oxaloacetate + ATP <=> CO2 + phosphoenolpyruvate + ADP (EC 4.1.1.49; PEPCARBOXYKIN-RXN)
   enzyme: phosphoenolpyruvate carboxykinase (ATP), encoded by Zm00039ab011470, Zm00039ab019340, Zm00039ab026260, Zm00039ab180120, Zm00039ab205810, Zm00039ab263910, Zm00039ab406470, Zm00039ab439330
   follows step 9, 6
14. CO2 + H2O <=> hydrogen carbonate + H+ (EC 4.2.1.1; RXN0-5224)
   enzyme: carbonic anhydrase, encoded by Zm00039ab038240, Zm00039ab038250, Zm00039ab038270, Zm00039ab038280, Zm00039ab084320, Zm00039ab093480, Zm00039ab100680, Zm00039ab101340, Zm00039ab160610, Zm00039ab160620, Zm00039ab178400, Zm00039ab201200, Zm00039ab322080, Zm00039ab396420
   follows step 12

Genes (67): Zm00039ab028720, Zm00039ab110170, Zm00039ab119000, Zm00039ab121560, Zm00039ab160980, Zm00039ab228540, Zm00039ab228550, Zm00039ab320400, Zm00039ab334240, Zm00039ab340100, Zm00039ab293540, Zm00039ab293570, Zm00039ab357510, Zm00039ab046630, Zm00039ab102260, Zm00039ab125820, Zm00039ab127480, Zm00039ab209220, Zm00039ab243660, Zm00039ab315940, Zm00039ab378660, Zm00039ab391640, Zm00039ab044540, Zm00039ab104480, Zm00039ab147890, Zm00039ab154030, Zm00039ab243850, Zm00039ab263430, Zm00039ab356140, Zm00039ab039350, Zm00039ab045170, Zm00039ab059840, Zm00039ab122040, Zm00039ab138710, Zm00039ab150760, Zm00039ab156160, Zm00039ab203410, Zm00039ab268690, Zm00039ab289230, Zm00039ab291590, Zm00039ab291600, Zm00039ab298870, Zm00039ab298910, Zm00039ab357740, Zm00039ab379160, Zm00039ab011470, Zm00039ab019340, Zm00039ab026260, Zm00039ab180120, Zm00039ab205810, Zm00039ab263910, Zm00039ab406470, Zm00039ab439330, Zm00039ab038240, Zm00039ab038250, Zm00039ab038270, Zm00039ab038280, Zm00039ab084320, Zm00039ab093480, Zm00039ab100680, Zm00039ab101340, Zm00039ab160610, Zm00039ab160620, Zm00039ab178400, Zm00039ab201200, Zm00039ab322080, Zm00039ab396420

Identifier: PWY-7117
Synonyms: C4 photosynthesis, PEPCK type
Pathway class: Photosynthesis
Expected taxonomic range: Magnoliopsida; Poaceae
Expected taxonomic range: Poaceae
References: PMID 17337522, 8215437, 20188622

Summary (from the reference record of this pathway):
RUBISCO (ribulose bisphosphate carboxylase/oxygenase) has both carboxylase (photosynthetic CO2 fixation) and oxygenase (photorespiration) activities. The carboxylase activity requires high CO2/O2 ratio to fix CO2, whereas the oxygenase activity acts at a decreased CO2/O2 ratio. At the time when RUBISCO first evolved, atmospheric CO2 concentration was very high and favored its carboxylase activity. However, later in evolution, atmospheric O2 began to rise and RUBISCO's oxygenase activity increased while carboxylase activity decreased. At current CO2 levels, photorespiration can reduce photosynthesis by more than 40%. C4 plants have evolved to respond to lowered CO2 level. The C4 photosynthetic carbon assimilation cycle depends on a specific Kranz anatomy to transport CO2 from the mesophyll cells to bundle sheath cells via C4 acids. Once inside the bundle sheath cells, CO2 is released from the C4 acids and thus generates a much higher concentration of CO2 to achieve a suppression of photorespiration and maximization of photosynthesis. There are at least three variations of the C4 photosynthetic carbon assimilation cycle in plants, namely the NADP-ME, NAD-ME, or PEPCK type. The major difference between the NADP- and NAD-ME types is the cosubstrate (NADP v.s. NAD) used by the malic enzyme that releases CO2 from malate. The PEPCK type employs a phosphoenolpyruvate carboxykinase to release CO2 from the C4 acid oxaloacetate (OAA). Depicted here is the PEPCK (phosphoenolpyruvate carboxykinase) variant. Note that the pathway spans two cell types, mesophyll and bundle sheath. The initial CO2 fixation occurs in the mesophyll cells in the form of OAA which is subsequently converted to aspartate. Aspartate enters the bundle sheath cells and is converted to back to OAA. Inside the bundle sheathe cells CO2 is released from OAA by PEPCK. Pyruvate reenters the mesophyll cells and replenishes phosphoenolpyruvate. While not all OAAs initially formed in the mesophyll cells following carbon fixation are converted to aspartate. Some are converted to malate. Malate enters the bundle sheath cells and releases CO2 by a malic enzyme, similar to the NAD-ME C4 pathway. The major reason for a NAD-ME portion of C4 pathway in the PEPCK type is to provide NADH in the bundle sheath cells [PMID 20188622]. NADH can be used for the production of ATP that is required to drive the PEPCK reaction.
